# Thiamine metabolism - Pectobacterium aroidearum
KEGG pathway pari00730
Organism: Pectobacterium aroidearum (Prokaryotes > Bacteria > Enterobacteria > Pectobacterium)
Projected from a reference pathway through KEGG orthologs, so not all of it need apply to this organism.
Class: Metabolism > Metabolism of cofactors and vitamins

Thiamine biosynthesis, prokaryotes, AIR (+ DXP/tyrosine) => TMP/TPP (module M00127, complete in this genome)
(1) Sulfur-carrier protein => Adenylyl-[sulfur-carrier protein]. Sulfur-carrier protein + ATP <=> Adenylyl-[sulfur-carrier protein] + Diphosphate (R07459, EC 2.7.7.73). Catalysed by sulfur carrier protein ThiS adenylyltransferase: I2D83_20790.
(2) Adenylyl-[sulfur-carrier protein] => Thiocarboxy-[sulfur-carrier protein]. [Enzyme]-S-sulfanylcysteine + Adenylyl-[sulfur-carrier protein] + Reduced acceptor <=> AMP + Thiocarboxy-[sulfur-carrier protein] + [Enzyme]-cysteine + Acceptor (R07461, EC 2.8.1.4). Catalysed by tRNA uracil 4-sulfurtransferase: thiI (I2D83_16805).
(3) New starting compound: L-Tyrosine => Iminoglycine. L-Tyrosine + S-Adenosyl-L-methionine + Reduced acceptor <=> Iminoglycine + 4-Cresol + 5'-Deoxyadenosine + L-Methionine + Acceptor (R10246, EC 4.1.99.19). Catalysed by 2-iminoacetate synthase: thiH (I2D83_20805).
(4) 1-Deoxy-D-xylulose 5-phosphate + Iminoglycine + Thiocarboxy-[sulfur-carrier protein] => 2-[(2R,5Z)-2-Carboxy-4-methylthiazol-5(2H)-ylidene]ethyl phosphate. 1-Deoxy-D-xylulose 5-phosphate + Iminoglycine + Thiocarboxy-[sulfur-carrier protein] <=> 2-[(2R,5Z)-2-Carboxy-4-methylthiazol-5(2H)-ylidene]ethyl phosphate + Sulfur-carrier protein + 2 H2O (R10247, EC 2.8.1.10). Catalysed by thiazole synthase: I2D83_20800.
(5) 2-[(2R,5Z)-2-Carboxy-4-methylthiazol-5(2H)-ylidene]ethyl phosphate => 2-(2-Carboxy-4-methylthiazol-5-yl)ethyl phosphate. Reaction R09977. No gene is listed for this step.
(6) New starting compound: Aminoimidazole ribotide => 4-Amino-2-methyl-5-(phosphooxymethyl)pyrimidine. Aminoimidazole ribotide + S-Adenosyl-L-methionine <=> 4-Amino-2-methyl-5-(phosphooxymethyl)pyrimidine + 5'-Deoxyadenosine + L-Methionine + Formate + CO (R03472, EC 4.1.99.17). Catalysed by phosphomethylpyrimidine synthase: thiC (I2D83_20780).
(7) 4-Amino-2-methyl-5-(phosphooxymethyl)pyrimidine => 4-Amino-5-hydroxymethyl-2-methylpyrimidine diphosphate. ATP + 4-Amino-2-methyl-5-(phosphooxymethyl)pyrimidine <=> ADP + 4-Amino-5-hydroxymethyl-2-methylpyrimidine diphosphate (R04509, EC 2.7.4.7). Catalysed by hydroxymethylpyrimidine/phosphomethylpyrimidine kinase: thiD (I2D83_06720).
(8) 4-Amino-5-hydroxymethyl-2-methylpyrimidine diphosphate + 2-(2-Carboxy-4-methylthiazol-5-yl)ethyl phosphate => Thiamin monophosphate. 4-Amino-5-hydroxymethyl-2-methylpyrimidine diphosphate + 2-(2-Carboxy-4-methylthiazol-5-yl)ethyl phosphate <=> Thiamin monophosphate + Diphosphate + CO2 (R10712, EC 2.5.1.3). Catalysed by thiamine-phosphate pyrophosphorylase: thiE (I2D83_20785).
(9) Thiamin monophosphate => Thiamin diphosphate. ATP + Thiamin monophosphate <=> ADP + Thiamin diphosphate (R00617, EC 2.7.4.16). Catalysed by thiamine-monophosphate kinase: thiL (I2D83_16830).

Thiamine salvage pathway, HMP/HET => TMP (module M00899, complete in this genome)
(1) 5-(2-Hydroxyethyl)-4-methylthiazole => 4-Methyl-5-(2-phosphooxyethyl)thiazole. ATP + 5-(2-Hydroxyethyl)-4-methylthiazole <=> ADP + 4-Methyl-5-(2-phosphooxyethyl)thiazole (R04448, EC 2.7.1.50). Catalysed by hydroxyethylthiazole kinase: thiM (I2D83_06715).
(2) New starting compound: 4-Amino-5-hydroxymethyl-2-methylpyrimidine => 4-Amino-2-methyl-5-(phosphooxymethyl)pyrimidine. ATP + 4-Amino-5-hydroxymethyl-2-methylpyrimidine <=> ADP + 4-Amino-2-methyl-5-(phosphooxymethyl)pyrimidine (R03471, EC 2.7.1.49). Catalysed by hydroxymethylpyrimidine/phosphomethylpyrimidine kinase: thiD.
(3) 4-Amino-2-methyl-5-(phosphooxymethyl)pyrimidine => 4-Amino-5-hydroxymethyl-2-methylpyrimidine diphosphate. Reaction R04509 (thiD), as in step 7 of module M00127.
(4) 4-Amino-5-hydroxymethyl-2-methylpyrimidine diphosphate + 4-Methyl-5-(2-phosphooxyethyl)thiazole => Thiamin monophosphate. 4-Amino-5-hydroxymethyl-2-methylpyrimidine diphosphate + 4-Methyl-5-(2-phosphooxyethyl)thiazole <=> Diphosphate + Thiamin monophosphate (R03223, EC 2.5.1.3). Catalysed by thiamine-phosphate pyrophosphorylase: thiE.

Further reactions
* Thiamin monophosphate => Thiamine. Thiamin monophosphate + H2O <=> Thiamine + Orthophosphate (R02135, EC 3.1.3.1, 3.1.3.100). Catalysed by alkaline phosphatase: I2D83_01725; ribosome biogenesis GTPase / thiamine phosphate phosphatase: rsgA (I2D83_02625).
* Thiamin diphosphate => Thiamin monophosphate. Thiamin diphosphate + H2O <=> Thiamin monophosphate + Orthophosphate (R00615, EC 3.6.1.-). Catalysed by ribosome biogenesis GTPase / thiamine phosphate phosphatase: rsgA.
* Thiamin diphosphate => Thiamin triphosphate. Thiamin diphosphate + ADP <=> Thiamin triphosphate + AMP (R11319, EC 2.7.4.3). Catalysed by adenylate kinase: adk (I2D83_16565).
* Thiamine => Thiamin monophosphate. ATP + Thiamine <=> ADP + Thiamin monophosphate (R02134, EC 2.7.1.89). Catalysed by thiamine kinase: thiK (I2D83_13285).
* D-Glyceraldehyde 3-phosphate + Pyruvate => 1-Deoxy-D-xylulose 5-phosphate. Pyruvate + D-Glyceraldehyde 3-phosphate <=> 1-Deoxy-D-xylulose 5-phosphate + CO2 (R05636, EC 2.2.1.7). Catalysed by 1-deoxy-D-xylulose-5-phosphate synthase: dxs (I2D83_16820).
* [Enzyme]-cysteine + L-Cysteine => [Enzyme]-S-sulfanylcysteine. [Enzyme]-cysteine + L-Cysteine <=> [Enzyme]-S-sulfanylcysteine + L-Alanine (R07460, EC 2.8.1.7). Catalysed by cysteine desulfurase: I2D83_06510.

Modules complete in this genome
* Thiamine biosynthesis, prokaryotes, AIR (+ DXP/tyrosine) => TMP/TPP (M00127)
* Thiamine salvage pathway, HMP/HET => TMP (M00899)
